Pectin degradation in Aureobasidium subglaciale EXF-2481

Class: Glycan metabolism. Proteins placed by automatic annotation (unreviewed entries).

Sub-pathway: 2-dehydro-3-deoxy-D-gluconate from pectin
Step 1 of 5: pectinesterase (EC 3.1.1.11). Genes: AUEXF2481DRAFT_29454 (A0A074YC47), AUEXF2481DRAFT_277616 (A0A074Z673), AUEXF2481DRAFT_95626 (A0A074ZHE7)
  [(1->4)-alpha-D-galacturonosyl methyl ester](n) + n H2O = [(1->4)-alpha-D-galacturonosyl](n) + n methanol + n H(+) [RHEA:22380]

Not placed at a step:
Other members. Genes: AUEXF2481DRAFT_47763 (A0A074Y553)
